Carbapenem biosynthesis - Nitratidesulfovibrio liaohensis
KEGG pathway clih00332
Organism: Nitratidesulfovibrio liaohensis (Prokaryotes > Bacteria > Thermodesulfobacteriota > Nitratidesulfovibrio)
Projected from a reference pathway through KEGG orthologs, so not all of it need apply to this organism.
Only part of this genome's gene assignments is listed here.
Class: Metabolism > Biosynthesis of other secondary metabolites

[Reactions]
L-Glutamate => L-Glutamyl 5-phosphate. ATP + L-Glutamate <=> ADP + L-Glutamyl 5-phosphate (R00239, EC 2.7.2.11). Catalysed by glutamate 5-kinase: proB (KPS_001658).
L-Glutamyl 5-phosphate => L-Glutamate 5-semialdehyde. L-Glutamate 5-semialdehyde + Orthophosphate + NADP+ <=> L-Glutamyl 5-phosphate + NADPH + H+ (R03313, EC 1.2.1.41). Catalysed by glutamate-5-semialdehyde dehydrogenase: KPS_000734.
